# Folate transport and metabolism - Paracoccus aminovorans
KEGG pathway pamn04981
Organism: Paracoccus aminovorans (Prokaryotes > Bacteria > Alphaproteobacteria > Paracoccus)
The steps and any description are KEGG's general ones. This genome's genes are matched to them by orthology.
Class: Organismal Systems > Digestive system

[Genes]
  JCM7685_1301: 5-formyltetrahydrofolate cyclo-ligase [K01934; EC 6.3.3.2]
  glyA (JCM7685_1189): serine hydroxymethyltransferase [K00600; EC 2.1.2.1]
  glyA (pAMV1p0128): serine hydroxymethyltransferase [K00600; EC 2.1.2.1]
  JCM7685_1720: 5-methyltetrahydrofolate-homocysteinemethyltransferase [K00548; EC 2.1.1.13]
  metH (JCM7685_2081): B12-dependent methionine synthase [K00548; EC 2.1.1.13]
  pAMV3p0233: methyltetrahydrofolate:corrinoidmethyltransfera se [K00548; EC 2.1.1.13]
